NAD(+) biosynthesis in Cimex lectularius

Class: Cofactor biosynthesis. Proteins placed by automatic annotation (unreviewed entries).

Sub-pathway: nicotinate D-ribonucleotide from nicotinate
Step 1 of 1: nicotinate phosphoribosyltransferase (EC 6.3.4.21). Genes: 106668419 (A0A8I6RVY6)
  5-phospho-alpha-D-ribose 1-diphosphate + nicotinate + ATP + H2O = nicotinate beta-D-ribonucleotide + ADP + phosphate + diphosphate [RHEA:36163]

Sub-pathway: deamido-NAD(+) from nicotinate D-ribonucleotide
Step 1 of 1: nicotinate-nucleotide adenylyltransferase (EC 2.7.7.18); nicotinamide-nucleotide adenylyltransferase (EC 2.7.7.1). Genes: 106662519 (A0A8I6RBL5)
  nicotinate beta-D-ribonucleotide + ATP + H(+) = deamido-NAD(+) + diphosphate [RHEA:22860]
  beta-nicotinamide D-ribonucleotide + ATP + H(+) = diphosphate + NAD(+) [RHEA:21360]

Sub-pathway: NAD(+) from deamido-NAD(+) (L-Gln route)
Step 1 of 1: NAD(+) synthase (glutamine-hydrolyzing) (EC 6.3.5.1). Genes: LOC106669844 (A0A8I6S0X6)
  deamido-NAD(+) + L-glutamine + ATP + H2O = L-glutamate + AMP + diphosphate + NAD(+) + H(+) [RHEA:24384]

Sub-pathway: quinolinate from L-kynurenine
Step 1 of 3: kynurenine 3-monooxygenase (EC 1.14.13.9). Genes: LOC106670119 (A0A8I6S0B8)
  L-kynurenine + NADPH + O2 + H(+) = 3-hydroxy-L-kynurenine + NADP(+) + H2O [RHEA:20545]
